Chorismate biosynthesis in Acinetobacter tjernbergiae DSM 14971 = CIP 107465

Class: Metabolic intermediate biosynthesis. Proteins placed by automatic annotation (unreviewed entries).

Sub-pathway: chorismate from D-erythrose 4-phosphate and phosphoenolpyruvate
Step 1 of 7: 3-deoxy-7-phosphoheptulonate synthase (EC 2.5.1.54). Genes: F990_01112 (V2V672), F990_01466 (V2W7P8)
  D-erythrose 4-phosphate + phosphoenolpyruvate + H2O = 7-phospho-2-dehydro-3-deoxy-D-arabino-heptonate + phosphate [RHEA:14717]
Step 2 of 7: 3-dehydroquinate synthase (EC 4.2.3.4). Genes: aroB (F990_02732, V2UI86)
  7-phospho-2-dehydro-3-deoxy-D-arabino-heptonate = 3-dehydroquinate + phosphate [RHEA:21968]
Step 3 of 7: 3-dehydroquinate dehydratase (EC 4.2.1.10). Genes: aroQ (F990_02634, V2V0R9), aroD (F990_00995, V2W8T8)
  3-dehydroquinate = 3-dehydroshikimate + H2O [RHEA:21096]
Step 4 of 7: shikimate dehydrogenase (NADP(+)) (EC 1.1.1.25). Genes: aroE (F990_02971, V2W262)
  shikimate + NADP(+) = 3-dehydroshikimate + NADPH + H(+) [RHEA:17737]
Step 5 of 7: shikimate kinase (EC 2.7.1.71). Genes: aroK (F990_02731, V2UWL2)
  shikimate + ATP = 3-phosphoshikimate + ADP + H(+) [RHEA:13121]
Step 6 of 7: 3-phosphoshikimate 1-carboxyvinyltransferase (EC 2.5.1.19). Genes: aroA (F990_02038, V2W5G3)
  3-phosphoshikimate + phosphoenolpyruvate = 5-O-(1-carboxyvinyl)-3-phosphoshikimate + phosphate [RHEA:21256]
Step 7 of 7: chorismate synthase (EC 4.2.3.5). Genes: aroC (F990_01081, V2V603)
  5-O-(1-carboxyvinyl)-3-phosphoshikimate = chorismate + phosphate [RHEA:21020]
